EMBL GEMs Psychromonas arctica DSM 14288: Murein Biosynthesis
Organism: Psychromonas arctica DSM 14288
12 reactions and 9 genes.
The model file names no subsystems; reactions are grouped by the subsystem or pathway that their identifiers have in BiGG, VMH, KEGG or MetaCyc, so a group may be only a fragment of its pathway.

reaction | equation | compartment | EC | gene rule | PMID
Murein D,D-carboxypeptidase (murein5p3p) (periplasm) | H2O + Two linked disacharide pentapeptide and tripeptide murein units (uncrosslinked, middle of chain) -> D-Alanine + Two linked disacharide tetrapeptide and tripeptide murein units (uncrosslinked, middle of chain) | periplasm | 3.4.16.4 | WP_028867397.1 or WP_028869084.1 | -
Murein L,D-carboxypeptidase (murein4p3p) (periplasm) | H2O + Two linked disacharide tetrapeptide and tripeptide murein units (uncrosslinked, middle of chain) -> D-Alanine + Two linked disacharide tripeptide murein units (uncrosslinked, middle of chain) | periplasm | 3.4.17.13 | - | -
Murein polymerizing transglycosylase | 2 Undecaprenyl-diphospho-N-acetylmuramoyl-(N-acetylglucosamine)-L-ala-D-glu-meso-2,6-diaminopimeloyl-D-ala-D-ala [cytosol] -> 2 H+ [cytosol] + 2 Undecaprenyl diphosphate [cytosol] + Two linked disacharide pentapeptide murein units (uncrosslinked, middle of chain) [periplasm] | several | - | WP_028868981.1 or WP_028869729.1 or WP_084296248.1 or WP_084296305.1 or (WP_028867310.1 and WP_028868981.1) or (WP_028867310.1 and WP_084296248.1) or (WP_028867310.1 and WP_084296305.1) | -
Murein crosslinking transpeptidase 1A:(A2pm->D-ala) (periplasm) | Two linked disacharide pentapeptide murein units (uncrosslinked, middle of chain) -> D-Alanine + Two disacharide linked murein units, pentapeptide crosslinked tetrapeptide (A2pm->D-ala) (middle of chain) | periplasm | - | WP_028868981.1 or WP_028869768.1 or WP_028869774.1 or WP_084296248.1 | -
Murein D,D-carboxypeptidase (murein5px4p) (periplasm) | H2O + Two disacharide linked murein units, pentapeptide crosslinked tetrapeptide (A2pm->D-ala) (middle of chain) -> D-Alanine + Two disacharide linked murein units, tetrapeptide corsslinked tetrapeptide (A2pm->D-ala) (middle of chain) | periplasm | 3.4.16.4 | WP_028867397.1 or WP_028869084.1 | -
Murein L,D-carboxypeptidase (murein5px4p) (periplasm) | H2O + Two disacharide linked murein units, pentapeptide crosslinked tetrapeptide (A2pm->D-ala) (middle of chain) -> D-Alanyl-D-alanine + Two disacharide linked murein units, tripeptide crosslinked tetrapeptide (A2pm->D-ala) (middle of chain) | periplasm | 3.4.17.13 | - | -
Murein crosslinking transpeptidase 1B:(A2pm->A2pm) (periplasm) | Two linked disacharide pentapeptide murein units (uncrosslinked, middle of chain) -> D-Alanyl-D-alanine + Two disacharide linked murein units, pentapeptide corsslinked tripeptide (A2pm->A2pm) (middle of chain) | periplasm | - | WP_028868981.1 or WP_084296248.1 | -
Murein D,D-carboxypeptidase (murein5p5p) (periplasm) | H2O + Two linked disacharide pentapeptide murein units (uncrosslinked, middle of chain) -> D-Alanine + Two linked disacharide pentapeptide and tetrapeptide murein units (uncrosslinked, middle of chain) | periplasm | 3.4.16.4 | WP_028867397.1 or WP_028869084.1 | -
Murein D,D-carboxypeptidase (murein5p4p) (periplasm) | H2O + Two linked disacharide pentapeptide and tetrapeptide murein units (uncrosslinked, middle of chain) -> D-Alanine + Two linked disacharide tetrapeptide murein units (uncrosslinked, middle of chain) | periplasm | 3.4.16.4 | WP_028867397.1 or WP_028869084.1 | -
Murein polymerizing transglycosylase 2 (three linked units) | Undecaprenyl-diphospho-N-acetylmuramoyl-(N-acetylglucosamine)-L-ala-D-glu-meso-2,6-diaminopimeloyl-D-ala-D-ala [cytosol] + Two linked disacharide pentapeptide murein units (uncrosslinked, middle of chain) [periplasm] -> H+ [cytosol] + Undecaprenyl diphosphate [cytosol] + Three linked disacharide pentapeptide murein units (uncrosslinked, middle of chain) [periplasm] | several | - | WP_028868981.1 or WP_028869729.1 or WP_084296248.1 or WP_084296305.1 or (WP_028867310.1 and WP_028868981.1) or (WP_028867310.1 and WP_084296248.1) or (WP_028867310.1 and WP_084296305.1) | -
Murein crosslinking transpeptidase 1A:(A2pm->D-ala) (periplasm) | Three linked disacharide pentapeptide murein units (uncrosslinked, middle of chain) -> 2 D-Alanine + Three disacharide linked murein units (pentapeptide crosslinked tetrapeptide (A2pm->D-ala) tetrapeptide corsslinked tetrapeptide (A2pm->D-ala)) (middle of chain) | periplasm | - | WP_028868981.1 or WP_028869768.1 or WP_028869774.1 or WP_084296248.1 | -
Murein D,D-carboxypeptidase (murein5px4px4p) (periplasm) | H2O + Three disacharide linked murein units (pentapeptide crosslinked tetrapeptide (A2pm->D-ala) tetrapeptide corsslinked tetrapeptide (A2pm->D-ala)) (middle of chain) -> D-Alanine + Three disacharide linked murein units (tetrapeptide crosslinked tetrapeptide (A2pm->D-ala) & tetrapeptide corsslinked tetrapeptide (A2pm->D-ala)) (middle of chain) | periplasm | 3.4.16.4 | WP_028867397.1 or WP_028869084.1 | -